# Taurine and hypotaurine metabolism - Microbacterium testaceum
KEGG pathway mts00430
Organism: Microbacterium testaceum (Prokaryotes > Bacteria > Actinomycetota > Microbacterium)
Projected from a reference pathway through KEGG orthologs, so not all of it need apply to this organism.
Class: Metabolism > Metabolism of other amino acids

Phosphate acetyltransferase-acetate kinase pathway, acetyl-CoA => acetate (module M00579, complete in this genome):
Step 1: Acetyl-CoA <=> Acetyl phosphate. Acetyl-CoA + Orthophosphate <=> CoA + Acetyl phosphate (R00230, EC 2.3.1.8). Catalysed by phosphate acetyltransferase: MTES_2624.
Step 2: Acetyl phosphate <=> Acetate. ATP + Acetate <=> ADP + Acetyl phosphate (R00315, EC 2.7.2.1). Catalysed by acetate kinase: ackA (MTES_2625).

Further reactions:
  L-Cysteate => Taurine. L-Cysteate <=> Taurine + CO2 (R01682, EC 4.1.1.15). Catalysed by glutamate decarboxylase: MTES_1922.
  2-Oxoglutarate + Taurine => L-Glutamate + Sulfoacetaldehyde. Taurine + 2-Oxoglutarate <=> Sulfoacetaldehyde + L-Glutamate (R01684, EC 2.6.1.55). Catalysed by taurine---2-oxoglutarate transaminase: MTES_0144.
  Taurine => 5-L-Glutamyl-taurine. (5-L-Glutamyl)-peptide + Taurine <=> Peptide + 5-L-Glutamyl-taurine (R01687, EC 2.3.2.2). Catalysed by gamma-glutamyltranspeptidase / glutathione hydrolase: MTES_3111.
  L-Alanine <=> Pyruvate. L-Alanine + NAD+ + H2O <=> Pyruvate + Ammonia + NADH + H+ (R00396, EC 1.4.1.1). Catalysed by alanine dehydrogenase: ald (MTES_2238).
  3-Sulfino-L-alanine => Hypotaurine. 3-Sulfino-L-alanine <=> Hypotaurine + CO2 (R02466, EC 4.1.1.15). Catalysed by glutamate decarboxylase: MTES_1922.

Modules complete in this genome:
  Phosphate acetyltransferase-acetate kinase pathway, acetyl-CoA => acetate (M00579)
